One subsystem of EMBL GEMs Pseudorhodobacter aquimaris KCTC 23043, a genome-scale metabolic model of Pseudorhodobacter aquimaris KCTC 23043: 8 reactions and 6 genes.
The model file names no subsystems; reactions are grouped by the subsystem or pathway that their identifiers have in BiGG, VMH, KEGG or MetaCyc, so a group may be only a fragment of its pathway.

reaction | equation | compartment | EC | gene rule | PMID
Oxoglutarate dehydrogenase (dihydrolipoamide S-succinyltransferase) | CoA + S Succinyldihydrolipoamide → Succinyl-CoA + Dihydrolipoamide | cytosol | 2.3.1.61 | WP_050527455.1 | -
Fumarase | Fumarate + H2O ⇌ L-Malate | cytosol | 4.2.1.2 | WP_050528745.1 | -
Malate dehydrogenase | L-Malate + NAD+ ⇌ H+ + NADH + Oxaloacetate | cytosol | 1.1.1.37 | WP_050527588.1 | -
Citrate synthase | Acetyl-CoA + H2O + Oxaloacetate → Citrate + CoA + H+ | cytosol | 2.3.3.3 | WP_050526353.1 | -
Aconitase | Citrate ⇌ Isocitrate | cytosol | 4.2.1.3 | WP_050526026.1 | -
Aconitase (half-reaction B, Isocitrate hydro-lyase) | Cis-Aconitate + H2O ⇌ Isocitrate | cytosol | 4.2.1.3 | WP_050526026.1 | -
Isocitrate dehydrogenase (NADP) | Isocitrate + NADP+ ⇌ 2-Oxoglutarate + CO2 + NADPH | cytosol | 1.1.1.42 | WP_050525493.1 | -
Aconitase (half-reaction A, Citrate hydro-lyase) | Citrate ⇌ Cis-Aconitate + H2O | cytosol | 4.2.1.3 | WP_050526026.1 | -

Genes: WP_050526026.1, WP_050527455.1, WP_050526353.1, WP_050528745.1, WP_050525493.1, WP_050527588.1

Subsystem: Citric Acid Cycle